DUMP biosynthesis in Pseudidiomarina donghaiensis

Class: Pyrimidine metabolism. Proteins placed by automatic annotation (unreviewed entries).

Sub-pathway: dUMP from dCTP (dUTP route)
Step 1 of 2: dCTP deaminase (EC 3.5.4.13). Genes: dcd (CWE24_05665, A0A432XMM2)
  dCTP + H2O + H(+) = dUTP + NH4(+) [RHEA:22680]
